# Solute transport > carrier-mediated transport > MFS superfamily > OCT family > organic cation transporter (OCT)

Organism: Lotus japonicus
Source: MapMan bin assignment (PLAZA 5.0)

Genes assigned to this bin (8):
- Lj2g0001093
- Lj3g0001894
- Lj3g0002205
- Lj3g0012294
- Lj3g0014468
- Lj3g0018221
- Lj3g0023789
- Lj4g0025798

Identifier: 24.2.2.3.2
Parent bin: Solute transport > carrier-mediated transport > MFS superfamily > OCT family
